# RNA processing > RNA modification > mRNA polyadenylation > Cleavage Factor I (CF-Im) complex

Organism: Chenopodium quinoa
Source: MapMan bin assignment (MapMan store resource 546)

RNA processing > RNA modification > mRNA polyadenylation > Cleavage Factor I (CF-Im) complex > component CPFS5/CFIm25 (7):
- aur62004322-ra
- aur62015993-ra
- aur62021200-ra
- aur62025112-ra
- aur62029018-ra
- aur62033322-ra
- aur62033337-ra

RNA processing > RNA modification > mRNA polyadenylation > Cleavage Factor I (CF-Im) complex > component CPFS6/CFIm68 (3):
aur62005526-ra aur62017098-ra aur62024211-ra

Identifier: 16.2.2.4
Parent bin: RNA processing > RNA modification > mRNA polyadenylation
Child terms with annotated genes: RNA processing > RNA modification > mRNA polyadenylation > Cleavage Factor I (CF-Im) complex > component CPFS5/CFIm25 (7); RNA processing > RNA modification > mRNA polyadenylation > Cleavage Factor I (CF-Im) complex > component CPFS6/CFIm68 (3)
